Organism: Herbiconiux flava. Proteins placed by automatic annotation (unreviewed entries).

Sub-pathway: L-seryl-tRNA(Sec) from L-serine and tRNA(Sec)
Step 1 of 1: serine--tRNA ligase (EC 6.1.1.11). Genes: serS (BJ984_000963, A0A852SKW4)
  tRNA(Ser) + L-serine + ATP = L-seryl-tRNA(Ser) + AMP + diphosphate + H(+) [RHEA:12292]
  tRNA(Sec) + L-serine + ATP = L-seryl-tRNA(Sec) + AMP + diphosphate + H(+) [RHEA:42580]

Pathway: selenocysteinyl-tRNA(Sec) biosynthesis (aminoacyl-trna biosynthesis) in Herbiconiux flava.
